Pantothenate/CoA biosynthesis in Rhodocytophaga rosea 172606-1

Genome GCF_010119975.1 (Bacteroidota); 7 of 13 orthologous groups present.

- PanB, Ketopantoate hydroxymethyltransferase (COG0413; EC 2.1.2.11): GXP67_RS30040 (WP_162446560.1, 272 aa)
  (6R)-5,10-methylene-5,6,7,8-tetrahydrofolate + 3-methyl-2-oxobutanoate + H2O = 2-dehydropantoate + (6S)-5,6,7,8-tetrahydrofolate
- PanE, Ketopantoate reductase (COG1893; EC 1.1.1.169): GXP67_RS12250 (WP_162443379.1, 314 aa), GXP67_RS31190 (WP_162446755.1, 314 aa)
  (R)-pantoate + NADP(+) = 2-dehydropantoate + NADPH + H(+)
- PanD, Aspartate 1-decarboxylase (COG0853; EC 4.1.1.11): GXP67_RS16660 (WP_162444171.1, 115 aa)
  L-aspartate + H(+) = beta-alanine + CO2
- PanC, Pantothenate synthetase (pantoate--beta-alanine ligase, AMP-forming) (COG0414; EC 6.3.2.1): GXP67_RS16585 (WP_162444156.1, 280 aa)
  (R)-pantoate + beta-alanine + ATP = (R)-pantothenate + AMP + diphosphate + H(+)
- CoaBC, Phosphopantothenoylcysteine synthetase (COG0452; EC 4.1.1.36;EC 6.3.2.5): GXP67_RS25420 (WP_162445723.1, 412 aa)
  N-[(R)-4-phosphopantothenoyl]-L-cysteine + H(+) = (R)-4'-phosphopantetheine + CO2; (R)-4'-phosphopantothenate + L-cysteine + CTP = N-[(R)-4-phosphopantothenoyl]-L-cysteine + CMP + diphosphate + H(+)
- CoaD, Phosphopantetheine adenylyltransferase (COG0669; EC 2.7.7.3): GXP67_RS34235 (WP_162447288.1, 339 aa)
  (R)-4'-phosphopantetheine + ATP + H(+) = 3'-dephospho-CoA + diphosphate
- CoaE, Dephospho-CoA kinase (COG0237; EC 2.7.1.24): GXP67_RS25950 (WP_162445817.1, 208 aa)
  3'-dephospho-CoA + ATP = ADP + CoA + H(+)
Not found in this genome: GadA (COG0076), aPPS (COG1701), CoaA (COG1072), PanK (COG5146), PoK (COG1829), CAB4 (COG1019)
